Mitochondrial pyruvate metabolism

Organism: Chondrus crispus
Source: Plant Reactome R-CCR-1119351; GO: pyruvate catabolic process (GO:0042867)

Inferred computationally, by protein orthology, from the curated rice pathway; names of forms and residue numbers follow that pathway's proteins.

Part of: Generation of precursor metabolites and energy

Steps:

Step 1. pyruvate + CoA-SH + NAD+ => acetyl-CoA + CO2 + NADH + H+
Inputs: PYR + CoA-SH + NAD+
Outputs: Ac-CoA + CO2 + NADH + H+
Compartment: mitochondrial matrix
Enzyme or catalyst: PDH complex, obsolete pyruvate dehydrogenase activity
Where:
  PYR = pyruvate
  CoA-SH = coenzyme A(4-)
  Ac-CoA = acetyl-CoA(4-)
  PDH complex = complex of 12 LPD E3:FAD complex, 20 PDH E1 heterotetramer, 20 PDH E2 trimer
  LPD E3:FAD complex = complex of FAD, LPDE3-1 (LOC_OS01G22520.1) (CHC_T00010287001)
  PDH E1 heterotetramer = complex of 2 Ghost homologue of PDHE1A, 2 Ghost homologue of PDHE1B, 2 FAD
  PDH E2 trimer = complex of 3 Ghost homologue of PDHE2

Genes (1): CHC_T00010287001